Organism: Wigglesworthia glossinidia endosymbiont of Glossina morsitans morsitans (Yale colony). Proteins placed by automatic annotation (unreviewed entries).

Sub-pathway: D-ribose 5-phosphate from D-ribulose 5-phosphate (non-oxidative stage)
Step 1 of 1: ribose-5-phosphate isomerase (EC 5.3.1.6). Genes: rpiA (WIGMOR_0255, H6Q4N6)
  aldehydo-D-ribose 5-phosphate = D-ribulose 5-phosphate [RHEA:14657]

Sub-pathway: D-glyceraldehyde 3-phosphate and beta-D-fructose 6-phosphate from D-ribose 5-phosphate and D-xylulose 5-phosphate (non-oxidative stage)
Step 2 of 3: transaldolase (EC 2.2.1.2). Genes: talA (WIGMOR_0164, H6Q4F2)
  D-sedoheptulose 7-phosphate + D-glyceraldehyde 3-phosphate = D-erythrose 4-phosphate + beta-D-fructose 6-phosphate [RHEA:17053]

Pathway: pentose phosphate pathway (carbohydrate degradation) in Wigglesworthia glossinidia endosymbiont of Glossina morsitans morsitans (Yale colony).
